Linoleic acid (LA) metabolism

Organism: Sus scrofa
Source: Reactome R-SSC-2046105; GO: linoleic acid metabolic process (GO:0043651)

Inferred computationally, by protein orthology, from the curated human pathway; names of forms and residue numbers follow that pathway's proteins.

References, PMID: 17168669, 10903473, 12324224, 8609415, 14636670

Part of: alpha-linolenic (omega3) and linoleic (omega6) acid metabolism

Steps in order:

1. Activation of linoleic acid to linoleoyl-CoA
Inputs: LA [endoplasmic reticulum lumen] + ATP(4-) [endoplasmic reticulum membrane] + CoA-SH [endoplasmic reticulum lumen]
Outputs: PPi [endoplasmic reticulum membrane] + LA-CoA [endoplasmic reticulum lumen] + AMP [endoplasmic reticulum membrane]
Catalyst: ACSL1 [endoplasmic reticulum membrane], long-chain fatty acid-CoA ligase activity (EC 6.2.1.3)
Where:
  LA = linoleic acid
  CoA-SH = coenzyme A(4-)
  LA-CoA = linoleoyl-CoA(4-)
  ACSL1 (as a complex) = complex of Mg2+, ACSL1
References, PMID: 7061494, 18024425, 20480548
Followed by: step 2

2. Desaturation of Linoleoyl-CoA to gamma-linolenoyl-CoA
Inputs: O2 + 2 NADH + LA-CoA
Outputs: 2 H2O + 2 NAD + GLA-CoA
Location: endoplasmic reticulum lumen
Catalyst: FADS2 [endoplasmic reticulum membrane], acyl-CoA 6-desaturase activity (EC 1.14.19.3)
Where:
  GLA-CoA = gamma-linolenoyl-CoA
References, PMID: 12562861, 12713571, 11988075, 8386433
Followed by: step 3

3. Elongation of gamma-lenolenoyl-CoA to dihomo-gamma-lenolenoyl-CoA
Inputs: 2 NADPH + GLA-CoA + Malonyl-CoA
Outputs: CO2 + DGL-CoA + H2O + CoA-SH + 2 NADP+
Location: endoplasmic reticulum lumen
Catalyst: ELOVL1,2,3,5 [endoplasmic reticulum membrane], fatty acid elongase activity (EC 2.3.1.199)
Where:
  DGL-CoA = all-cis-icosa-8,11,14-trienoyl-CoA
  ELOVL1,2,3,5 = any of ELOVL1, ELOVL2, ELOVL3, ELOVL5
References, PMID: 17168669, 9732298, 8609415, 10970790
Followed by: step 4

4. Desaturation of dihomo-gamma-lenolenoyl-CoA to arachidonoyl-CoA
Inputs: DGL-CoA + O2 + 2 NADH
Outputs: 2 H2O + 2 NAD + arachidonoyl-CoA (AA-CoA)
Location: endoplasmic reticulum lumen
Catalyst: FADS1 [endoplasmic reticulum membrane], omega-6 fatty acid desaturase activity
Where:
  arachidonoyl-CoA (AA-CoA) = arachidonoyl-CoA(4-)
References, PMID: 10769175, 10601301
Followed by: step 5

5. Elongation of arachidonyl-CoA to docosatetraenoyl-CoA
Inputs: 2 NADPH + arachidonoyl-CoA (AA-CoA) + Malonyl-CoA
Outputs: CO2 + DTA-CoA + H2O + CoA-SH
Location: endoplasmic reticulum lumen
Catalyst: ELOVL5/ELOVL2 [endoplasmic reticulum membrane], fatty acid elongase activity (EC 2.3.1.199)
Where:
  DTA-CoA = (7Z,10Z,13Z,16Z)-docosatetraenoyl-CoA
  ELOVL5/ELOVL2 = any of ELOVL2, ELOVL5
References, PMID: 20038752, 10970790, 14636670
Followed by: step 6

6. Elongation of docosatetraenoyl-CoA to tetracosatetraenoyl-CoA
Inputs: DTA-CoA + 2 NADPH + Malonyl-CoA
Outputs: CO2 + H2O + TTA-CoA + CoA-SH
Location: endoplasmic reticulum lumen
Catalyst: ELOVL2 [endoplasmic reticulum membrane], fatty acid elongase activity (EC 2.3.1.199)
Where:
  TTA-CoA = (9Z,12Z,15Z,18Z)-tetracosatetraenoyl-CoA
References, PMID: 5411545, 9704073, 14636670
Followed by: step 7

7. Desaturation of tetracosatetraenoyl-CoA to tetracosapentaenoyl-CoA
Inputs: O2 + 2 NADH + TTA-CoA
Outputs: 2 H2O + TPA-CoA + 2 NAD
Location: endoplasmic reticulum lumen
Catalyst: FADS2 [endoplasmic reticulum membrane], acyl-CoA 6-desaturase activity (EC 1.14.19.3)
Where:
  TPA-CoA = (6Z,9Z,12Z,15Z,18Z)-tetracosapentaenoyl-CoA(4-)
References, PMID: 1834642, 11988075
Followed by: step 8

8. Translocation of tetracosapentaenoyl-CoA to peroxisomes
Inputs: ATP(4-) [endoplasmic reticulum membrane] + TPA-CoA [endoplasmic reticulum lumen]
Outputs: TPA-CoA [peroxisomal matrix] + ADP(3-) [endoplasmic reticulum membrane] + Pi [endoplasmic reticulum membrane]
Catalyst: ABCD1 [peroxisomal membrane], long-chain fatty acid transmembrane transporter activity (EC 7.6.2.4)
References, PMID: 11500517, 9684854, 12897190

Members (8): ABCD1, ACSL1, ELOVL1, ELOVL2, ELOVL3, ELOVL5, FADS1, FADS2